Organism: Actinacidiphila yanglinensis. Proteins placed by automatic annotation (unreviewed entries).

Sub-pathway: AMP from IMP
Step 1 of 2: adenylosuccinate synthase (EC 6.3.4.4). Genes: purA (SAMN05216223_10430, A0A1H5YKE5), purA (SAMN05216223_121145, A0A1H6DZL6)
  IMP + L-aspartate + GTP = N(6)-(1,2-dicarboxyethyl)-AMP + GDP + phosphate + 2 H(+) [RHEA:15753]
Step 2 of 2: adenylosuccinate lyase (EC 4.3.2.2). Genes: SAMN05216223_108303 (A0A1H6CDT5)
  N(6)-(1,2-dicarboxyethyl)-AMP = fumarate + AMP [RHEA:16853]
  (2S)-2-[5-amino-1-(5-phospho-beta-D-ribosyl)imidazole-4-carboxamido]succinate = 5-amino-1-(5-phospho-beta-D-ribosyl)imidazole-4-carboxamide + fumarate [RHEA:23920]

Pathway: AMP biosynthesis via de novo pathway (purine metabolism) in Actinacidiphila yanglinensis.
